Thiamine metabolism - Gallus gallus (chicken)
KEGG pathway gga00730
Organism: Gallus gallus (chicken) (Eukaryotes > Animals > Birds > Galliformes)
Derived from the reference map by orthology, which does not show that the pathway is active here.
Class: Metabolism > Metabolism of cofactors and vitamins

[Reactions]
- Thiamin monophosphate => Thiamine. Thiamin monophosphate + H2O <=> Thiamine + Orthophosphate (R02135, EC 3.1.3.1, 3.1.3.2). Catalysed by alkaline phosphatase: ALPIL (424936), ALPL (396317), ALPI (100859876); low molecular weight phosphotyrosine protein phosphatase: ACP1 (421909).
- Thiamine => Thiamin diphosphate. ATP + Thiamine <=> AMP + Thiamin diphosphate (R00619, EC 2.7.6.2). Catalysed by thiamine pyrophosphokinase: TPK1 (420780).
- Thiamin diphosphate => Thiamin monophosphate. Thiamin diphosphate + H2O <=> Thiamin monophosphate + Orthophosphate (R00615, EC 3.6.1.15). Catalysed by nucleoside-triphosphatase: NTPCR (428588).
- Thiamin diphosphate => Thiamin triphosphate. Thiamin diphosphate + ADP <=> Thiamin triphosphate + AMP (R11319, EC 2.7.4.3). Catalysed by adenylate kinase: AK5 (424555), AK2 (428227), AK1 (396002), AK4 (424697), AK7 (428907), AK8 (430522).
- [Enzyme]-cysteine + L-Cysteine => [Enzyme]-S-sulfanylcysteine. [Enzyme]-cysteine + L-Cysteine <=> [Enzyme]-S-sulfanylcysteine + L-Alanine (R07460, EC 2.8.1.7). Catalysed by cysteine desulfurase: NFS1 (419133).
